MapMan bin: Coenzyme metabolism > tetrahydrofolate metabolism > pterin biosynthesis > dihydroneopterin aldolase
Species: Digitaria exilis
Database: MapMan bin assignment (PLAZA 5.0)
Identifier: 7.5.2.3
Parent bin: Coenzyme metabolism > tetrahydrofolate metabolism > pterin biosynthesis

Genes assigned to this bin (4):
Dexi2A01G0026100, Dexi2B01G0024700, Dexi6A01G0021050, Dexi6B01G0020020
